Protein export - Novipirellula sp. SH528
KEGG pathway novi03060
Organism: Novipirellula sp. SH528 (Prokaryotes > Bacteria > Planctomycetota > Novipirellula)
Projected from a reference pathway through KEGG orthologs, so not all of it need apply to this organism.
Only part of this genome's gene assignments is listed here.
Class: Genetic Information Processing > Folding, sorting and degradation

## Genes
* arsA (SH528x_005015): arsenite/tail-anchored protein-transporting ATPase [K01551; EC 7.3.2.7, 7.3.-.-]
